One subsystem of Pseudogracilibacillus_sp__MAG_01__testmultiplegenomes_RAST_fbamodel_SEED_model (TheMEMOLab/SalmonMicrobialGenomeAtlas_SMGA), a genome-scale metabolic model of Pseudogracilibacillus sp.: 11 reactions and 12 genes.
The model file names no subsystems; reactions are grouped by the subsystem or pathway that their identifiers have in BiGG, VMH, KEGG or MetaCyc, so a group may be only a fragment of its pathway.

- 2 Acetyl-CoA -> CoA + Acetoacetyl-CoA in the cytosol_0. Acetyl-CoA:acetyl-CoA C-acetyltransferase (EC 2.3.1.9), encoded by (Pseudogracilibacillus_sp._MAG_01__testmultiplegenomes.RAST.CDS.1434 or Pseudogracilibacillus_sp._MAG_01__testmultiplegenomes.RAST.CDS.1547) or Pseudogracilibacillus_sp._MAG_01__testmultiplegenomes.RAST.CDS.1434.
- NAD + (S)-3-Hydroxybutyryl-CoA <-> NADH + H+ + Acetoacetyl-CoA in the cytosol_0. (S)-3-Hydroxybutanoyl-CoA:NAD+ oxidoreductase (EC 1.1.1.211, 1.1.1.35), encoded by Pseudogracilibacillus_sp._MAG_01__testmultiplegenomes.RAST.CDS.1549 or (Pseudogracilibacillus_sp._MAG_01__testmultiplegenomes.RAST.CDS.1688 or Pseudogracilibacillus_sp._MAG_01__testmultiplegenomes.RAST.CDS.1024 or Pseudogracilibacillus_sp._MAG_01__testmultiplegenomes.RAST.CDS.337 or Pseudogracilibacillus_sp._MAG_01__testmultiplegenomes.RAST.CDS.149) or Pseudogracilibacillus_sp._MAG_01__testmultiplegenomes.RAST.CDS.743.
- (S)-3-Hydroxybutyryl-CoA -> H2O + Crotonyl-CoA in the cytosol_0. (S)-3-Hydroxybutanoyl-CoA hydro-lyase (EC 4.2.1.-, 4.2.1.17, 4.2.1.55), encoded by Pseudogracilibacillus_sp._MAG_01__testmultiplegenomes.RAST.CDS.149 or Pseudogracilibacillus_sp._MAG_01__testmultiplegenomes.RAST.CDS.1688 or Pseudogracilibacillus_sp._MAG_01__testmultiplegenomes.RAST.CDS.1024 or Pseudogracilibacillus_sp._MAG_01__testmultiplegenomes.RAST.CDS.337.
- Crotonyl-CoA + FADH2 -> FAD + H+ + Butyryl-CoA in the cytosol_0. Butanoyl-CoA:oxygen 2-oxidoreductase (EC 1.3.3.6, 1.3.8.1, 1.3.99.-), encoded by Pseudogracilibacillus_sp._MAG_01__testmultiplegenomes.RAST.CDS.13 or (Pseudogracilibacillus_sp._MAG_01__testmultiplegenomes.RAST.CDS.1470 or Pseudogracilibacillus_sp._MAG_01__testmultiplegenomes.RAST.CDS.571 or Pseudogracilibacillus_sp._MAG_01__testmultiplegenomes.RAST.CDS.1018).
- FAD + H+ + Octanoyl-CoA <-> FADH2 + (2E)-Octenoyl-CoA in the cytosol_0. Octanoyl-CoA:oxygen 2-oxidoreductase (EC 1.3.3.6, 1.3.99.-, 1.3.99.13), encoded by Pseudogracilibacillus_sp._MAG_01__testmultiplegenomes.RAST.CDS.13 or (Pseudogracilibacillus_sp._MAG_01__testmultiplegenomes.RAST.CDS.1470 or Pseudogracilibacillus_sp._MAG_01__testmultiplegenomes.RAST.CDS.571 or Pseudogracilibacillus_sp._MAG_01__testmultiplegenomes.RAST.CDS.1018).
- FAD + H+ + Lauroyl-CoA <-> FADH2 + (2E)-Dodecenoyl-CoA in the cytosol_0. Lauroyl-CoA:(acceptor) 2,3-oxidoreductase (EC 1.3.3.6, 1.3.99.-, 1.3.99.13), encoded by Pseudogracilibacillus_sp._MAG_01__testmultiplegenomes.RAST.CDS.13 or (Pseudogracilibacillus_sp._MAG_01__testmultiplegenomes.RAST.CDS.1018 or Pseudogracilibacillus_sp._MAG_01__testmultiplegenomes.RAST.CDS.1470 or Pseudogracilibacillus_sp._MAG_01__testmultiplegenomes.RAST.CDS.571).
- FAD + H+ + Decanoyl-CoA <-> FADH2 + (2E)-Decenoyl-CoA in the cytosol_0. Decanoyl-CoA:(acceptor) 2,3-oxidoreductase (EC 1.3.3.6, 1.3.99.-, 1.3.99.13), encoded by Pseudogracilibacillus_sp._MAG_01__testmultiplegenomes.RAST.CDS.13 or (Pseudogracilibacillus_sp._MAG_01__testmultiplegenomes.RAST.CDS.1470 or Pseudogracilibacillus_sp._MAG_01__testmultiplegenomes.RAST.CDS.571 or Pseudogracilibacillus_sp._MAG_01__testmultiplegenomes.RAST.CDS.1018).
- FAD + H+ + Glutaryl-CoA -> CO2 + Crotonyl-CoA + FADH2 in the cytosol_0. Glutaryl-CoA:(acceptor) 2,3-oxidoreductase (decarboxylating) (EC 1.3.99.7), encoded by Pseudogracilibacillus_sp._MAG_01__testmultiplegenomes.RAST.CDS.1470 or Pseudogracilibacillus_sp._MAG_01__testmultiplegenomes.RAST.CDS.571 or Pseudogracilibacillus_sp._MAG_01__testmultiplegenomes.RAST.CDS.1018.
- FAD + H+ + Myristoyl-CoA <-> FADH2 + (2E)-Tetradecenoyl-CoA in the cytosol_0. Tetradecanoyl-CoA:(acceptor) 2,3-oxidoreductase (EC 1.3.3.6, 1.3.99.-, 1.3.99.13), encoded by Pseudogracilibacillus_sp._MAG_01__testmultiplegenomes.RAST.CDS.1018 or Pseudogracilibacillus_sp._MAG_01__testmultiplegenomes.RAST.CDS.571 or Pseudogracilibacillus_sp._MAG_01__testmultiplegenomes.RAST.CDS.1470.
- FAD + H+ + Palmitoyl-CoA <-> FADH2 + (2E)-Hexadecenoyl-CoA in the cytosol_0. Palmitoyl-CoA:oxygen 2-oxidoreductase (EC 1.3.3.6, 1.3.8.9, 1.3.99.-), encoded by Pseudogracilibacillus_sp._MAG_01__testmultiplegenomes.RAST.CDS.13 or (Pseudogracilibacillus_sp._MAG_01__testmultiplegenomes.RAST.CDS.1018 or Pseudogracilibacillus_sp._MAG_01__testmultiplegenomes.RAST.CDS.1470 or Pseudogracilibacillus_sp._MAG_01__testmultiplegenomes.RAST.CDS.571).
- FAD + H+ + Hexanoyl-CoA <-> FADH2 + (2E)-Hexenoyl-CoA in the cytosol_0. Hexanoyl-CoA:(acceptor) 2,3-oxidoreductase (EC 1.3.3.6, 1.3.8.1, 1.3.99.-), encoded by Pseudogracilibacillus_sp._MAG_01__testmultiplegenomes.RAST.CDS.13 or (Pseudogracilibacillus_sp._MAG_01__testmultiplegenomes.RAST.CDS.1470 or Pseudogracilibacillus_sp._MAG_01__testmultiplegenomes.RAST.CDS.571 or Pseudogracilibacillus_sp._MAG_01__testmultiplegenomes.RAST.CDS.1018).

Subsystem: Fatty Acid Degradation